A KEGG organism pathway
Organism: Sander vitreus (walleye) (Eukaryotes > Animals > Fishes > other Teleostei)
Genes are placed on KEGG's reference pathway by orthology. The organism may not use every step.
Only part of this genome's gene assignments is listed here.

Genes
- nradd (144519715): tumor necrosis factor receptor superfamily member 16 [K02583]
- 144525255: nicotinic acetylcholine receptor alpha-1 [K04803]
- chrna1 (144532186): nicotinic acetylcholine receptor alpha-1 [K04803]
- ncam2a (144513025): neural cell adhesion molecule [K06491]
- ncam1a (144527475): neural cell adhesion molecule [K06491]

The pathway described above: Virion - Ebolavirus, Lyssavirus and Morbillivirus - Sander vitreus (walleye)
KEGG pathway svit03265
Class: Genetic Information Processing > Information processing in viruses
